MapMan bin: Protein translocation > nucleus > nucleocytoplasmic transport > nuclear pore complex (NPC) > linker subcomplex > scaffold nucleoporin (NUP93)
Species: Physcomitrium patens
Database: MapMan bin assignment (PLAZA 5.0)
Identifier: 23.5.1.1.3.1
Parent bin: Protein translocation > nucleus > nucleocytoplasmic transport > nuclear pore complex (NPC) > linker subcomplex

Genes assigned to this bin (1):
- LOC112283147 (nuclear pore complex protein NUP93A)
